# Proteasome - Paralichthys olivaceus (Japanese flounder)
KEGG pathway pov03050
Organism: Paralichthys olivaceus (Japanese flounder) (Eukaryotes > Animals > Fishes > other Teleostei)
Genes are placed on KEGG's reference pathway by orthology. The organism may not use every step.
Class: Genetic Information Processing > Folding, sorting and degradation

Genes:
- psma1 (109624631): proteasome subunit alpha type-1 [K02725; EC 3.4.25.1]
- psma2a (109632239): proteasome subunit alpha type-2 [K02726; EC 3.4.25.1]
- psma3 (109645521): proteasome subunit alpha type-3 [K02727; EC 3.4.25.1]
- 109645568: proteasome subunit alpha type-3-like [K02727; EC 3.4.25.1]
- psma4 (109623948): proteasome subunit alpha type-4-like [K02728; EC 3.4.25.1]
- psma4 (109637195): proteasome subunit alpha type-4 [K02728; EC 3.4.25.1]
- psma5 (109629022): proteasome subunit alpha type-5 [K02729; EC 3.4.25.1]
- psma6a (109627869): proteasome subunit alpha type-6-like [K02730; EC 3.4.25.1]
- 109632278: proteasome subunit alpha type-6 [K02730; EC 3.4.25.1]
- 109634461: proteasome subunit alpha type-6-like [K02730; EC 3.4.25.1]
- psma8 (109636911): proteasome subunit alpha type-7-like [K02731; EC 3.4.25.1]
- psmb1 (109636714): proteasome subunit beta type-1 [K02732; EC 3.4.25.1]
- psmb2 (109639996): proteasome subunit beta type-2 [K02734; EC 3.4.25.1]
- psmb3 (109627574): proteasome subunit beta type-3 [K02735; EC 3.4.25.1]
- psmb4 (109646008): proteasome subunit beta type-4 [K02736; EC 3.4.25.1]
- psmb5 (109638400): proteasome subunit beta type-5-like [K02737; EC 3.4.25.1]
- psmb12 (109642709): proteasome subunit beta type-6-A like protein-like [K02738; EC 3.4.25.1]
- psmb6 (109645916): proteasome subunit beta type-6 [K02738; EC 3.4.25.1]
- psmb7 (109625914): proteasome subunit beta type-7 [K02739; EC 3.4.25.1]
- 109646445: proteasome subunit beta type-7-like [K02739; EC 3.4.25.1]
- psmb10 (109647797): proteasome subunit beta type-7-like [K02739; EC 3.4.25.1]
- psmb8a (109646446): proteasome subunit beta type-8-like [K02740; EC 3.4.25.1]
- psmb9a (109642710): proteasome subunit beta type-9 [K02741; EC 3.4.25.1]
- psmd2 (109634573): 26S proteasome regulatory subunit N1 [K03028]
- psmd14 (109624874): 26S proteasome non-ATPase regulatory subunit 14 [K03030]
- psmd8 (109630273): 26S proteasome regulatory subunit N12 [K03031]
- psmd1 (109625694): 26S proteasome regulatory subunit N2 [K03032]
- psmd3 (109641815): 26S proteasome regulatory subunit N3 [K03033]
- psmd12 (109627730): 26S proteasome regulatory subunit N5 [K03035]
- psmd11b (109643144): 26S proteasome non-ATPase regulatory subunit 11B [K03036]
- psmd6 (109628865): 26S proteasome regulatory subunit N7 [K03037]
- psmd7 (109624299): 26S proteasome regulatory subunit N8 [K03038]
- psmd13 (109645539): 26S proteasome regulatory subunit N9 [K03039]
- psmc2 (109637494): 26S proteasome regulatory subunit T1 [K03061]
- psmc1b (109632586): 26S proteasome regulatory subunit T2 [K03062]
- psmc4 (109633493): 26S proteasome regulatory subunit T3 [K03063]
- psmc6 (109632535): 26S proteasome regulatory subunit T4 [K03064]
- psmc3 (109636831): 26S proteasome regulatory subunit T5 [K03065]
- psmc5 (109627039): 26S proteasome regulatory subunit T6 [K03066]
- adrm1 (109643239): proteasomal ubiquitin receptor ADRM1-like [K06691]
- 109647919: proteasomal ubiquitin receptor ADRM1-like [K06691]
- psmd9 (109638169): 26S proteasome regulatory subunit N4 [K06693]
- psme1 (109629584): proteasome activator subunit 1 (PA28 alpha) [K06696]
- psme2 (109644334): proteasome activator subunit 2 (PA28 beta) [K06697]
- psme3 (109644039): proteasome activator complex subunit 3 [K06698]
- 109626950: proteasome activator subunit 4 [K06699]
- psme4a (109641281): proteasome activator subunit 4 [K06699]
- psmf1 (109643128): proteasome inhibitor PI31 subunit [K06700]
- psmb11a (109638411): 20S proteasome subunit beta 11 [K11598; EC 3.4.25.1]
- pomp (109629578): proteasome maturation protein [K11599]
